One subsystem of AGORA2 Eisenbergiella tayi NML110678, a genome-scale metabolic model of Eisenbergiella tayi NML110678, version 2.01: 7 reactions and 6 genes.

reaction | equation | compartment | EC | gene rule | PMID
Erythrose 4-phosphate dehydrogenase | D-Erythrose 4-phosphate + H2O + NAD+ ⇌ 4-Phospho-D-erythronate + 2 H+ + NADH | cytosol | 1.2.1.72 | BEI60_RS02120 | -
Pyridoxine biosynthesis glutamine amidotransferase | Glyceraldehyde 3-phosphate + L-glutamine + D-ribulose 5-phosphate(2-) → L-glutamate + 3 H2O + H+ + phosphate + Pyridoxal 5-phosphate | cytosol | 2.4.2.- | BEI60_RS02565 or BEI60_RS02560 | -
O-Phospho-4-hydroxy-L-threonine:2-oxoglutarate aminotransferase | L-glutamate + 2-Oxo-3-hydroxy-4-phosphobutanoate ⇌ 2-Oxoglutarate + O-Phospho-4-hydroxy-L-threonine | cytosol | 2.6.1.52 | BEI60_RS28150 | -
4-Hydroxy-L-threonine synthase | H2O + O-Phospho-4-hydroxy-L-threonine → 4-Hydroxy-L-threonine + phosphate | cytosol | 4.2.3.1 | BEI60_RS28495 | -
Pyridoxamine Kinase | ATP + Pyridoxamine → ADP + H+ + Pyridoxamine 5-phosphate | cytosol | 2.7.1.35 | BEI60_RS02575 | -
Pyridoxal Kinase | ATP + Pyridoxal → ADP + H+ + Pyridoxal 5-phosphate | cytosol | 2.7.1.35 | BEI60_RS02575 | -
Pyridoxine Kinase | ATP + Pyridoxine → ADP + H+ + Pyridoxine 5-phosphate | cytosol | 2.7.1.35 | BEI60_RS02575 | -

Genes: BEI60_RS28495, BEI60_RS02120, BEI60_RS28150, BEI60_RS02565, BEI60_RS02560, BEI60_RS02575

Subsystem: Vitamin B6 metabolism